One subsystem of AGORA2 Rubrobacter radiotolerans DSM 5868, a genome-scale metabolic model of Rubrobacter radiotolerans DSM 5868, version 2.01: 27 reactions and 42 genes.

1. alcohol dehydrogenase (ethanol), EC 1.1.1.1, 1.1.1.71
   Ethanol + NAD+ ⇌ Acetaldehyde + H+ + NADH  (cytosol)
   Genes: B9A07_RS11375 or B9A07_RS12590 or B9A07_RS10820 or B9A07_RS15710 or B9A07_RS12545 or B9A07_RS03055 or B9A07_RS04215 or B9A07_RS15045 or B9A07_RS00560 or B9A07_RS00725

2. Aldehyde Dehydrogenase (Acetaldehyde, NAD), EC 1.2.1.3, 1.2.1.5
   Acetaldehyde + H2O + NAD+ → Acetate + 2 H+ + NADH  (cytosol)
   Genes: B9A07_RS05225 or B9A07_RS15600 or B9A07_RS12550 or B9A07_RS14065

3. Acetyl Coenzyme A Synthetase, EC 6.2.1.1
   Acetate + ATP + CoA → Acetyl-CoA + AMP + Diphosphate  (cytosol)
   Genes: B9A07_RS05780

4. pyruvate dehydrogenase (dihydrolipoamide) reversible, EC 2.3.1.12
   S-Acetyldihydrolipoamide + CoA ⇌ Acetyl-CoA + dihydrolipoamide  (cytosol)
   Genes: (B9A07_RS04465 or B9A07_RS10375 or B9A07_RS14955) or B9A07_RS04940

5. pyruvate dehydrogenase (dihydrolipoamide dehydrogenase), EC 1.8.1.4
   dihydrolipoamide + NAD+ → H+ + lipoamide + NADH  (cytosol)
   Genes: B9A07_RS04030

6. aldehyde dehydrogenase D glyceraldehyde NAD
   D-Glyceraldehyde + H2O + NAD+ → D-glycerate + 2 H+ + NADH  (cytosol)
   Genes: B9A07_RS14065 or B9A07_RS15600 or B9A07_RS05225 or B9A07_RS12550

7. Enolase, EC 4.2.1.11
   D-Glycerate 2-phosphate ⇌ H2O + Phosphoenolpyruvate  (cytosol)
   Genes: B9A07_RS06050

8. Pyruvate Kinase, EC 2.7.1.40
   ADP + H+ + Phosphoenolpyruvate → ATP + Pyruvate  (cytosol)
   Genes: B9A07_RS06055

9. L-Lactate Dehydrogenase, EC 1.1.1.27
   L-lactate + NAD+ ⇌ H+ + NADH + Pyruvate  (cytosol)
   Genes: B9A07_RS06710

10. Pyruvate,phosphate dikinase., EC 2.7.9.1
   ATP + phosphate + Pyruvate → AMP + H+ + Phosphoenolpyruvate + Diphosphate  (cytosol)
   Genes: B9A07_RS00340

11. fructose-1-phosphate kinase, EC 2.7.1.56
   ATP + D-Fructose 1-phosphate → ADP + D-Fructose 1,6-bisphosphate + H+  (cytosol)
   Genes: (B9A07_RS04635 or B9A07_RS10405) and unknown gene

12. Fructose-Bisphosphate Aldolase, EC 4.1.2.13
   D-Fructose 1,6-bisphosphate ⇌ Dihydroxyacetone phosphate + Glyceraldehyde 3-phosphate  (cytosol)
   Genes: (B9A07_RS14860 or B9A07_RS07620) or B9A07_RS04105

13. Triose-Phosphate Isomerase, EC 5.3.1.1
   Dihydroxyacetone phosphate ⇌ Glyceraldehyde 3-phosphate  (cytosol)
   Genes: B9A07_RS11050

14. Glyceraldehyde-3-Phosphate Dehydrogenase, EC 1.2.1.12, 1.2.1.59
   Glyceraldehyde 3-phosphate + NAD+ + phosphate ⇌ 3-Phospho-D-glyceroyl phosphate + H+ + NADH  (cytosol)
   Genes: B9A07_RS11060

15. Acylphosphatase, EC 3.6.1.7
   3-Phospho-D-glyceroyl phosphate + H2O → 3-Phospho-D-glycerate + H+ + phosphate  (cytosol)
   Genes: B9A07_RS05395

16. Phosphoglycerate Kinase, EC 2.7.2.3
   3-Phospho-D-glycerate + ATP ⇌ 3-Phospho-D-glyceroyl phosphate + ADP  (cytosol)
   Genes: B9A07_RS11055

17. Phosphoglycerate Mutase, EC 5.4.2.1, 5.4.2.11, 5.4.2.12
   D-Glycerate 2-phosphate ⇌ 3-Phospho-D-glycerate  (cytosol)
   Genes: B9A07_RS08205 or B9A07_RS03540

18. Fructose-Bisphosphatase, EC 3.1.3.11
   D-Fructose 1,6-bisphosphate + H2O → D-Fructose 6-phosphate + phosphate  (cytosol)
   Genes: B9A07_RS10120

19. beta-D-Glucose 6-phosphate ketol-isomerase, EC 5.3.1.9
   beta-D-glucose 6-phosphate ⇌ D-Fructose 6-phosphate  (cytosol)
   Genes: B9A07_RS00535

20. Phosphofructokinase, EC 2.7.1.11
   ATP + D-Fructose 6-phosphate → ADP + D-Fructose 1,6-bisphosphate + H+  (cytosol)
   Genes: B9A07_RS10290 or B9A07_RS11470

21. Glucose-6-Phosphate Isomerase, EC 5.3.1.9
   D-Glucose 6-phosphate ⇌ D-Fructose 6-phosphate  (cytosol)
   Genes: B9A07_RS00535

22. Hexokinase (D-Glucose:ATP), EC 2.7.1.1, 2.7.1.2
   ATP + D-glucose → ADP + D-Glucose 6-phosphate + H+  (cytosol)
   Genes: B9A07_RS02980

23. alpha-D-Glucose 6-phosphate ketol-isomerase, EC 5.3.1.9
   D-Glucose 6-phosphate ⇌ beta-D-glucose 6-phosphate  (cytosol)
   Genes: B9A07_RS00535

24. phosphoglucomutase, EC 5.4.2.2
   beta D-Glucose 1-phosphate ⇌ beta-D-glucose 6-phosphate  (cytosol)
   Genes: B9A07_RS00530 or B9A07_RS11580

25. Phosphoglucomutase, EC 5.4.2.2, 5.4.2.5, 5.4.2.8
   D-Glucose 1-phosphate ⇌ D-Glucose 6-phosphate  (cytosol)

26. ATPD-glucose 6-phosphotransferase, EC 2.7.1.1
   ATP + beta D-glucose → ADP + beta-D-glucose 6-phosphate + H+  (cytosol)
   Genes: B9A07_RS02980

27. Phosphofructokinase, EC 2.7.1.11
   ATP + D-Tagatose 6-phosphate → ADP + H+ + D-Tagatose 1,6-biphosphate  (cytosol)
   Genes: ((B9A07_RS04635 or B9A07_RS10405) and unknown gene) or (B9A07_RS11470 or B9A07_RS10290)

Genes: B9A07_RS05780, B9A07_RS05395, B9A07_RS11375, B9A07_RS12590, B9A07_RS10820, B9A07_RS15710, B9A07_RS12545, B9A07_RS03055, B9A07_RS04215, B9A07_RS15045, B9A07_RS00560, B9A07_RS00725, B9A07_RS05225, B9A07_RS15600, B9A07_RS12550, B9A07_RS14065, B9A07_RS06050, B9A07_RS14860, B9A07_RS07620, B9A07_RS04105, B9A07_RS10120, B9A07_RS04635, B9A07_RS10405, B9A07_RS00535, B9A07_RS11060, B9A07_RS02980, B9A07_RS06710, B9A07_RS04465, B9A07_RS10375, B9A07_RS14955, B9A07_RS04940, B9A07_RS04030, B9A07_RS10290, B9A07_RS11470, B9A07_RS11055, B9A07_RS08205, B9A07_RS03540, B9A07_RS00530, B9A07_RS11580, B9A07_RS00340, B9A07_RS06055, B9A07_RS11050

Subsystem: Glycolysis/gluconeogenesis